# Cytoskeleton organisation > microfilament network > actin polymerisation > actin-depolymerizing factor (ADF)

Organism: Triticum dicoccoides
Source: MapMan bin assignment (PLAZA 5.0)

Genes assigned to this bin (20):
TRIDC2BG035660, TRIDC2AG031240, TRIDC1BG033110, TRIDC5AG068340, LOC119312033, LOC119312517, LOC119303810, LOC119326072, TRIDC1AG004410, LOC119319369, TRIDC1AG027770, TRIDC5BG073590, TRIDC4AG010400, LOC119312514, LOC119291026, TRIDC1BG005670, TRIDC2AG059300, LOC119365269, TRIDC5AG060280, LOC119303812

Identifier: 20.2.2.8
Parent bin: Cytoskeleton organisation > microfilament network > actin polymerisation
